Tricarboxylic acid cycle in Christiangramia sabulilitoris

Class: Carbohydrate metabolism. Proteins placed by automatic annotation (unreviewed entries).

Sub-pathway: (S)-malate from fumarate
Step 1 of 1: fumarate hydratase (EC 4.2.1.2). Genes: fumC (FGM01_00155, A0A550I5S6)
  (S)-malate = fumarate + H2O [RHEA:12460]

Sub-pathway: isocitrate from oxaloacetate
Step 1 of 2: citrate synthase (unknown stereospecificity) (EC 2.3.3.16); citrate (Si)-synthase (EC 2.3.3.1). Genes: FGM01_09685 (A0A550I3V6)
  oxaloacetate + acetyl-CoA + H2O = citrate + CoA + H(+) [RHEA:16845]
Step 2 of 2: aconitate hydratase (EC 4.2.1.3). Genes: FGM01_08540 (A0A550I3N4)
  citrate = D-threo-isocitrate [RHEA:10336]

Sub-pathway: succinate from succinyl-CoA (ligase route)
Step 1 of 1: succinate--CoA ligase (ADP-forming) (EC 6.2.1.5); succinate--CoA ligase (GDP-forming) (EC 6.2.1.4). Genes: sucD (FGM01_00355, A0A550I5W5), sucC (FGM01_03220, A0A550I7H2)
  succinate + ATP + CoA = succinyl-CoA + ADP + phosphate [RHEA:17661]
  GTP + succinate + CoA = succinyl-CoA + GDP + phosphate [RHEA:22120]
